Organism: Corethrella appendiculata. Proteins placed by automatic annotation (unreviewed entries).

Sub-pathway: isopentenyl diphosphate from (R)-mevalonate
Step 1 of 3: mevalonate kinase (EC 2.7.1.36). Genes: U5EVK9
  (R)-mevalonate + ATP = (R)-5-phosphomevalonate + ADP + H(+) [RHEA:17065]

Pathway: isopentenyl diphosphate biosynthesis via mevalonate pathway (isoprenoid biosynthesis) in Corethrella appendiculata.
